Pathway: Phosphotransferase system (PTS) - Rhizobium lentis
KEGG pathway rln02060
Organism: Rhizobium lentis (Prokaryotes > Bacteria > Alphaproteobacteria > Rhizobium)
Genes are placed on KEGG's reference pathway by orthology. The organism may not use every step.
Class: Environmental Information Processing > Membrane transport

The phosphoenolpyruvate (PEP)-dependent phosphotransferase system (PTS) is a major mechanism used by bacteria for uptake of carbohydrates, particularly hexoses, hexitols, and disaccharides, where the source of energy is from PEP. The PTS consists of two general components, enzyme I (EI) and histidine phosphocarrier protein (HPr), and of membrane-bound sugar specific permeases (enzymes II). Each enzyme II (EII) complex consists of one or two hydrophobic integral membrane domains (domains C and D) and two hydrophilic domains (domains A and B). EII complexes may exist as distinct proteins or as a single multidomain protein. The PTS catalyzes the uptake of carbohydrates and their conversion into their respective phosphoesters during transport. There are four successive phosphoryl transfers in the PTS. Initial autophosphorylation of EI, using PEP as a substrate, is followed by transfer of the phosphoryl group from EI to HPr. EIIA catalyzes the self-phosphoryl transfer from HPr after which the phosphoryl group is transferred to histidine or cysteine residues of EIIB. The sugar is transported through the membrane-bound EIIC and is phosphorylated by the appropriate sugar-specific EIIB.

## Interactions and regulation (reference wiring, genes placed by orthology)
* J0663_00175 [ptsI] activates J0663_00170 [ptsH]/J0663_08820 [ptsH] by phosphorylation.
* J0663_00170 [ptsH]/J0663_08820 [ptsH] activates J0663_08825 [manXa] by phosphorylation.
* J0663_08825 [manXa] is linked to D-Mannose 6-phosphate (relation type not given).
* D-Mannose is linked to J0663_08825 [manXa] (relation type not given).
* Nitrogen is linked to ptsN (relation type not given).

## Genes
* J0663_00175: phosphoenolpyruvate--protein phosphotransferase [K08483; EC 2.7.3.9]
* J0663_00170: HPr family phosphocarrier protein [K02784]
* J0663_08820: HPr family phosphocarrier protein [K02784]
* J0663_08825: PTS sugar transporter subunit IIA [K02793; EC 2.7.1.191]
* ptsP (J0663_06710): phosphoenolpyruvate--protein phosphotransferase [K08484; EC 2.7.3.9]
* ptsN (J0663_10810): PTS IIA-like nitrogen regulatory protein PtsN [K02806; EC 2.7.1.-]
